Organism: Arthrobacter pigmenti. Proteins placed by automatic annotation (unreviewed entries).

Sub-pathway: AMP from ADP
Step 1 of 1: adenylate kinase (EC 2.7.4.3). Genes: adk (BJ994_002222, A0A846RVT5)
  AMP + ATP = 2 ADP [RHEA:12973]

Pathway: AMP biosynthesis via salvage pathway (purine metabolism) in Arthrobacter pigmenti.
